Organism: Methylobacterium oryzae CBMB20. Proteins placed by automatic annotation (unreviewed entries).

Sub-pathway: glutaryl-CoA from L-lysine
Step 6 of 6: dihydrolipoyllysine-residue succinyltransferase (EC 2.3.1.61). Genes: sucB (MOC_1138, A0A089NSV0)
  N(6)-[(R)-dihydrolipoyl]-L-lysyl-[protein] + succinyl-CoA = N(6)-[(R)-S(8)-succinyldihydrolipoyl]-L-lysyl-[protein] + CoA [RHEA:15213]

Pathway: L-lysine degradation via saccharopine pathway (amino-acid degradation) in Methylobacterium oryzae CBMB20.
